Organism: Carpinus fangiana
Source: MapMan bin assignment (PLAZA 5.0)

Genes assigned to this bin (2):
- Cfa003316
- Cfa008427

MapMan bin: RNA processing > mRNA silencing > miRNA pathway > miRNA recruiting factor (AGO1/AGO10)
Identifier: 16.9.2.7
Parent bin: RNA processing > mRNA silencing > miRNA pathway
